Pyridoxal phosphate biosynthesis in Maioricimonas rarisocia Mal4

Genome GCF_007747795.1 (Planctomycetota); 4 of 8 orthologous groups present.

- PdxB, 4-phosphoerythronate dehydrogenase (COG1052; EC 1.1.1.290): Mal4_RS20795 (WP_145371066.1, 314 aa), Mal4_RS24785 (WP_145372012.1, 331 aa)
  4-phospho-D-erythronate + NAD(+) = (R)-3-hydroxy-2-oxo-4-phosphooxybutanoate + NADH + H(+)
- dxs, Deoxyxylulose-5-phosphate synthase (COG1154; EC 2.2.1.7): Mal4_RS23255 (WP_145371724.1, 640 aa)
  D-glyceraldehyde 3-phosphate + pyruvate + H(+) = 1-deoxy-D-xylulose 5-phosphate + CO2
- pdxA, 4-hydroxy-L-threonine phosphate dehydrogenase PdxA (COG1995; EC 1.1.1.262): Mal4_RS17445 (WP_145370459.1, 347 aa)
  4-(phosphooxy)-L-threonine + NAD(+) = 3-amino-2-oxopropyl phosphate + CO2 + NADH
- pdxJ, Pyridoxine 5'-phosphate synthase PdxJ (COG0854; EC 2.6.99.2): Mal4_RS12565 (WP_145369572.1, 240 aa)
  3-amino-2-oxopropyl phosphate + 1-deoxy-D-xylulose 5-phosphate = pyridoxine 5'-phosphate + phosphate + 2 H2O + H(+)
Not found in this genome: pdxK (COG2240), pdxH (COG0259), SNZ1 (COG0214), SNZ2 (COG0311)
